# Cell wall organisation > pectin > rhamnogalacturonan I > modification and degradation > glycosyltransferase (MUCI70)

Organism: Avicennia marina
Source: MapMan bin assignment (PLAZA 5.0)

Genes assigned to this bin (2):
- MSTRG.14701
- MSTRG.15884

Identifier: 21.3.2.2.5
Parent bin: Cell wall organisation > pectin > rhamnogalacturonan I > modification and degradation
